Organism: Daphnia pulicaria. Proteins placed by automatic annotation (unreviewed entries).

Member: protein xylosyltransferase (EC 2.4.2.26). Genes: EOG090X01AN (A0A4Y7MXH7)
  L-seryl-[protein] + UDP-alpha-D-xylose = 3-O-(beta-D-xylosyl)-L-seryl-[protein] + UDP + H(+) [RHEA:50192]

Pathway: heparan sulfate biosynthesis (glycan metabolism) in Daphnia pulicaria.
